One subsystem of EMBL GEMs Chishuiella changwenlii DSM 27989, a genome-scale metabolic model of Chishuiella changwenlii DSM 27989: 21 reactions and 12 genes.
The model file names no subsystems; reactions are grouped by the subsystem or pathway that their identifiers have in BiGG, VMH, KEGG or MetaCyc, so a group may be only a fragment of its pathway.

- L-alanine-L-glutamate + H2O -> L-Alanine + L-Glutamate in the cytosol. L-alanyl-gamma-L-glutamate peptidase (EC 3.4.13.18), encoded by WP_072934025.1.
- H2O + Two disacharide linked murein units, pentapeptide corsslinked tripeptide (A2pm->A2pm) (middle of chain) -> Two linked disacharide pentapeptide and tripeptide murein units (uncrosslinked, middle of chain) in the periplasm. Murein L,D-endopeptidase (murein5px3p) (periplasm), encoded by WP_072930736.1 or WP_072931617.1 or WP_072932471.1 or WP_072933645.1 or WP_072933963.1.
- Two linked disacharide tetrapeptide and tripeptide murein units (uncrosslinked, middle of chain) -> N-Acetyl-D-glucosamine(anhydrous)N-Acetylmuramyl-tripeptide + N-Acetyl-D-glucosamine(anhydrous)N-Acetylmuramyl-tetrapeptide in the periplasm. Murein lytic transglycosylase (murein4p3p) (periplasm), no gene assigned.
- N-Acetyl-D-glucosamine(anhydrous)N-Acetylmuramyl-tripeptide + H2O -> L-alanine-D-glutamate-meso-2,6-diaminoheptanedioate + N-Acetyl-D-glucosamine(anhydrous)N-Acetylmuramic acid in the periplasm. N-Acetyl-D-glucosamine(anhydrous)N-Acetylmuramyl-tripeptide amidase (periplasm), encoded by WP_083580399.1.
- N-Acetyl-D-glucosamine(anhydrous)N-Acetylmuramyl-tetrapeptide + H2O -> L-alanine-D-glutamate-meso-2,6-diaminoheptanedioate-D-alanine + N-Acetyl-D-glucosamine(anhydrous)N-Acetylmuramic acid in the periplasm. N-Acetyl-D-glucosamine(anhydrous)N-Acetylmuramyl-tetrapeptide amidase (periplasm), encoded by WP_083580399.1.
- N-Acetyl-D-glucosamine(anhydrous)N-Acetylmuramyl-tetrapeptide [periplasm] + H+ [periplasm] -> N-Acetyl-D-glucosamine(anhydrous)N-Acetylmuramyl-tetrapeptide [cytosol] + H+ [cytosol]. GlcNAc-anhMurNAc tetrapeptide transport in via proton symport (periplasm), no gene assigned.
- N-Acetyl-D-glucosamine(anhydrous)N-Acetylmuramyl-tetrapeptide + H2O -> L-alanine-D-glutamate-meso-2,6-diaminoheptanedioate-D-alanine + N-Acetyl-D-glucosamine(anhydrous)N-Acetylmuramic acid in the cytosol. N-Acetyl-D-glucosamine(anhydrous)N-Acetylmuramyl-tetrapeptide amidase, encoded by WP_072931821.1 or WP_083580399.1.
- L-alanine-D-glutamate-meso-2,6-diaminoheptanedioate-D-alanine + H2O -> L-alanine-D-glutamate-meso-2,6-diaminoheptanedioate + D-Alanine in the cytosol. Tetrapeptide L,D-carboxypeptidase, encoded by WP_072929023.1.
- L-alanine-D-glutamate-meso-2,6-diaminoheptanedioate + ATP + UDP-N-acetylmuramate -> ADP + H+ + Phosphate + UDP-N-acetylmuramoyl-L-alanyl-D-gamma-glutamyl-meso-2,6-diaminopimelate in the cytosol. UDP-N-acetylmuramate:L-alanyl-gamma-D-glutamyl-meso-diaminopimelate ligase, encoded by WP_072933478.1.
- L-alanine-D-glutamate-meso-2,6-diaminoheptanedioate-D-alanine + ATP + UDP-N-acetylmuramate -> ADP + H+ + Phosphate + UDP-N-acetylmuramoyl-L-alanyl-D-gamma-glutamyl-meso-2,6-diaminopimelate-D-alanine in the cytosol. UDP-N-acetylmuramate:L-alanyl-gamma-D-glutamyl-meso-diaminopimelate-D-alanine ligase, encoded by WP_072933478.1.
- H2O + UDP-N-acetylmuramoyl-L-alanyl-D-gamma-glutamyl-meso-2,6-diaminopimelate-D-alanine -> D-Alanine + UDP-N-acetylmuramoyl-L-alanyl-D-gamma-glutamyl-meso-2,6-diaminopimelate in the cytosol. UDP-N-acetylmuramoyl-L-alanyl-D-gamma-glutamyl-meso-2,6-diaminopimelate-D-alanine L,D-carboxypeptidase, encoded by WP_072929023.1.
- N-Acetyl-D-glucosamine(anhydrous)N-Acetylmuramic acid + H2O -> N-Acetyl-D-glucosamine + 1,6-anhydrous-N-Acetylmuramate in the cytosol. N-Acetyl-D-glucosamine(anhydrous)N-Acetylmuramyl beta -1,4-N-acetylglucosaminidase, encoded by WP_083580327.1.
- N-Acetyl-D-glucosamine + ATP -> N-Acetyl-D-glucosamine 6-phosphate + ADP + H+ in the cytosol. N-acetylglucosamine kinase (EC 2.7.1.59), no gene assigned.
- 1,6-anhydrous-N-Acetylmuramate + ATP + H2O -> N-acetylmuramate 6-phosphate + ADP + H+ in the cytosol. 1,6-anhydrous-N-Acetylmuramate kinase, encoded by WP_083580265.1.
- N-Acetyl-D-glucosamine(anhydrous)N-Acetylmuramyl-tetrapeptide + H2O -> D-Alanine + N-Acetyl-D-glucosamine(anhydrous)N-Acetylmuramyl-tripeptide in the cytosol. N-Acetyl-D-glucosamine(anhydrous)N-Acetylmuramyl-tetrapeptide L,D-carboxypeptidase, encoded by WP_072929023.1.
- N-Acetyl-D-glucosamine(anhydrous)N-Acetylmuramyl-tripeptide + H2O -> L-alanine-D-glutamate-meso-2,6-diaminoheptanedioate + N-Acetyl-D-glucosamine(anhydrous)N-Acetylmuramic acid in the cytosol. N-Acetyl-D-glucosamine(anhydrous)N-Acetylmuramyl-tripeptide amidase, encoded by WP_072931821.1 or WP_083580399.1.
- N-Acetyl-D-glucosamine(anhydrous)N-Acetylmuramyl-tripeptide + H2O -> N-Acetyl-D-glucosamine + 1,6-anhydrous-N-Acetylmuramyl-tripeptide in the cytosol. N-Acetyl-D-glucosamine(anhydrous)N-Acetylmuramyl-tripeptide beta -1,4-N-acetylglucosaminidase, encoded by WP_083580327.1.
- 1,6-anhydrous-N-Acetylmuramyl-tripeptide + H2O -> L-alanine-D-glutamate-meso-2,6-diaminoheptanedioate + 1,6-anhydrous-N-Acetylmuramate in the cytosol. Anhydrous-N-Acetylmuramyl-tripeptide amidase, encoded by WP_072931821.1 or WP_083580399.1.
- N-Acetyl-D-glucosamine(anhydrous)N-Acetylmuramyl-tetrapeptide + H2O -> N-Acetyl-D-glucosamine + 1,6-anhydrous-N-Acetylmuramyl-tetrapeptide in the cytosol. N-Acetyl-D-glucosamine(anhydrous)N-Acetylmuramyl-tetrapeptide beta -1,4-N-acetylglucosaminidase, encoded by WP_083580327.1.
- 1,6-anhydrous-N-Acetylmuramyl-tetrapeptide + H2O -> L-alanine-D-glutamate-meso-2,6-diaminoheptanedioate-D-alanine + 1,6-anhydrous-N-Acetylmuramate in the cytosol. Anhydrous-N-Acetylmuramyl-tetrapeptide amidase, encoded by WP_072931821.1 or WP_083580399.1.
- 1,6-anhydrous-N-Acetylmuramyl-tetrapeptide + H2O -> D-Alanine + 1,6-anhydrous-N-Acetylmuramyl-tripeptide in the cytosol. Anhydrous-N-Acetylmuramyl-tetrapeptide L,D-carboxypeptidase, encoded by WP_072929023.1.

Genes: WP_072929023.1, WP_072931821.1, WP_083580399.1, WP_083580327.1, WP_083580265.1, WP_072934025.1, WP_072930736.1, WP_072931617.1, WP_072932471.1, WP_072933645.1, WP_072933963.1, WP_072933478.1

Subsystem: Murein Recycling